1-deoxy-D-xylulose 5-phosphate biosynthesis in Planococcus rifietoensis

Class: Metabolic intermediate biosynthesis. Proteins placed by automatic annotation (unreviewed entries).

Sub-pathway: 1-deoxy-D-xylulose 5-phosphate from D-glyceraldehyde 3-phosphate and pyruvate
Step 1 of 1: 1-deoxy-D-xylulose-5-phosphate synthase (EC 2.2.1.7). Genes: dxs (AUC31_02330, A0A0U2Z4P3)
  D-glyceraldehyde 3-phosphate + pyruvate + H(+) = 1-deoxy-D-xylulose 5-phosphate + CO2 [RHEA:12605]
